Fluorobenzoate degradation in Pseudomonas urethralis
Subsystem of 2740517.4 (emmamglass/ProbioticsAndWomensHealth), a genome-scale metabolic model of Pseudomonas urethralis. It holds 13 reactions and 13 genes.
The model file names no subsystems; reactions are grouped by the subsystem or pathway that their identifiers have in BiGG, VMH, KEGG or MetaCyc, so a group may be only a fragment of its pathway.
Identifiers like srub:C2R22_03425 are KEGG genes, often of other species, which seem to stand in for this genome's matching genes.

- 5-Fluoromuconolactone + H2O <-> F- + 2 H+ + Maleylacetate in the cytosol. 5-fluoromuconolactone lactonohydrolase (EC 3.1.1.45), encoded by srub:C2R22_03425 or hyr:BSY239_2371 or hfr:G5S34_23605 or llu:AKJ09_01258 or ccx:COCOR_00285 or xba:C7S18_18470.
- 4-Fluoromuconolactone + H2O <-> 2 H+ + F- + Maleylacetate in the cytosol. 4-fluoromuconolactone lactonohydrolase (EC 3.1.1.45), encoded by srub:C2R22_03425 or hyr:BSY239_2371 or hfr:G5S34_23605 or llu:AKJ09_01258 or ccx:COCOR_00285 or xba:C7S18_18470.
- 4-Fluorobenzoate + NADH + O2 + H+ <-> 4-Fluorocyclohexadiene-cis,cis-1,2-diol-1-carboxylate + NAD in the cytosol. 4-fluorobenzoate,NADH:oxygen oxidoreductase (1,2-hydroxylating) (EC 1.14.12.10), encoded by ppt:PPS_2763 or hoh:Hoch_5279 or ppt:PPS_2765 or pen:PSEEN3142.
- 4-Fluorocyclohexadiene-cis,cis-1,2-diol-1-carboxylate + NAD <-> 4-Fluorocatechol + NADH + CO2 in the cytosol. 4-Fluorocyclohexadiene-Cis,Cis-1,2-Diol-1-Carboxylate:Nad+Oxidoreductase (Decarboxylating) (EC 1.3.1.25), encoded by ppun:PP4_25400.
- 5-Fluorocyclohexadiene-cis,cis-1,2-diol-1-carboxylate + NAD <-> NADH + CO2 + 4-Fluorocatechol in the cytosol. 5-Fluorocyclohexadiene-Cis,Cis-1,2-Diol-1-Carboxylate:Nad+Oxidoreductase (Decarboxylating) (EC 1.3.1.25), encoded by ppun:PP4_25400.
- O2 + 4-Fluorocatechol <-> 3-Fluoro-cis,cis-muconate + 2 H+ in the cytosol. 4-fluorocatechol:oxygen 1,2-oxidoreductase (EC 1.13.11.1), encoded by ppw:PputW619_2703.
- 2-Fluorobenzoate + NADH + O2 + H+ <-> 2-Fluorocyclohexadiene-cis,cis-1,2-diol-1-carboxylate + NAD in the cytosol. 2-fluorobenzoate,NADH:oxygen oxidoreductase (1,2-hydroxylating) (EC 1.14.12.10), encoded by ppt:PPS_2763 or hoh:Hoch_5279 or ppt:PPS_2765 or pen:PSEEN3142.
- 3-Fluorobenzoate + NADH + O2 + H+ <-> 3-Fluorocyclohexadiene-cis,cis-1,2-diol-1-carboxylate + NAD in the cytosol. 3-fluorobenzoate,NADH:oxygen oxidoreductase (1,2-hydroxylating) (EC 1.14.12.10), encoded by ppt:PPS_2763 or hoh:Hoch_5279 or ppt:PPS_2765 or pen:PSEEN3142.
- 3-Fluorocyclohexadiene-cis,cis-1,2-diol-1-carboxylate + NAD <-> 3-Fluorocatechol + NADH + CO2 in the cytosol. 3-Fluorocyclohexadiene-Cis,Cis-1,2-Diol-1-Carboxylate:Nad+Oxidoreductase (Decarboxylating) (EC 1.3.1.25), encoded by ppun:PP4_25400.
- O2 + 3-Fluorocatechol <-> 2-Fluoro-cis,cis-muconate + 2 H+ in the cytosol. 3-fluorocatechol:oxygen 1,2-oxidoreductase (EC 1.13.11.1), encoded by ppw:PputW619_2703.
- NADH + O2 + H+ + 2-Fluorobenzoate <-> 6-Fluorocyclohexadiene-cis,cis-1,2-diol-1-carboxylate + NAD in the cytosol. 2-fluorobenzoate,NADH:oxygen oxidoreductase (1,2-hydroxylating) (EC 1.14.12.10), encoded by ppt:PPS_2763 or hoh:Hoch_5279 or ppt:PPS_2765 or pen:PSEEN3142.
- NADH + O2 + H+ + 3-Fluorobenzoate <-> 5-Fluorocyclohexadiene-cis,cis-1,2-diol-1-carboxylate + NAD in the cytosol. 3-fluorobenzoate,NADH:oxygen oxidoreductase (1,2-hydroxylating) (EC 1.14.12.10), encoded by ppt:PPS_2763 or hoh:Hoch_5279 or ppt:PPS_2765 or pen:PSEEN3142.
- 4-Fluoromuconolactone -> 3-Fluoro-cis,cis-muconate + H+ in the cytosol. 4-fluoromuconolactone lyase (decyclizing) (EC 5.5.1.1), encoded by ppw:PputW619_2705.

Genes: srub:C2R22_03425, hyr:BSY239_2371, hfr:G5S34_23605, llu:AKJ09_01258, ccx:COCOR_00285, xba:C7S18_18470, ppun:PP4_25400, ppt:PPS_2763, hoh:Hoch_5279, ppt:PPS_2765, pen:PSEEN3142, ppw:PputW619_2705, ppw:PputW619_2703